Organism: Rattus norvegicus (translated from human by orthology)
Modification: phosphorylation
Evidence: text mining, prediction, high-throughput screens or automatic expansion of pathway diagrams; not curated as such by hand; the effect may be indirect

Proteins and sites reported downstream:
1. [this protein]: Tyr14 [REACH; PMID 27502584]
2. Plin1: Ser81 [Reactome]
3. Ptk2: Tyr397 [REACH; PMID 26189182, 29502342]
4. Src: Tyr419 [Sparser; PMID 27170175]; Tyr530 [Sparser; PMID 25005359]
5. Stat3: Tyr705 [REACH; PMID 29502342]

Upstream protein: Cav1